Reactions with no subsystem in Thioalkalivibrio denitrificans ALJD
Subsystem of EMBL GEMs Thioalkalivibrio denitrificans ALJD, a genome-scale metabolic model of Thioalkalivibrio denitrificans ALJD. It holds 6 reactions and 6 genes.

- H+ + NADH + Ammonium + Pyruvate => L-Alanine + H2O + NAD+ in the cytosol. L-alanine dehydrogenase (EC 1.4.1.1), encoded by WP_077278169.1.
- 0.000215957 10-Formyltetrahydrofolate + 0.497466 L-Alanine + 0.000215957 S-Adenosyl-L-methionine + 0.286451 L-Arginine + 0.233442 L-Asparagine + 0.233442 L-Aspartate + 52.4155 ATP + 0.00504062 Calcium + 0.00504062 Chloride + 0.000557809 CoA + 9.68419e-05 Co2+ + 0.129292 CTP + 0.000686609 Cu2+ + 0.0886878 L-Cysteine + 0.0253397 DATP + 0.0261638 DCTP + 0.0261638 DGTP + 0.0253397 DTTP + 0.000215957 FAD + 0.00650293 Fe2+ + 0.00756142 Fe3+ + 0.254849 L-Glutamine + 0.254849 L-Glutamate + 0.59329 Glycine + 0.208303 GTP + 47.0666 H2O + 0.0917461 L-Histidine + 0.281354 L-Isoleucine + 0.189029 Potassium + 0.436303 L-Leucine + 0.332324 L-Lysine + 0.148832 L-Methionine + 0.00840103 Magnesium + 0.000215957 5,10-Methylenetetrahydrofolate + 0.000669178 Mn2+ + 9.68419e-05 Menaquinol 8 + 0.00177318 NAD+ + 0.000432883 NADP+ + 0.179414 L-Phenylalanine + 0.214074 L-Proline + 0.000215957 Pyridoxal 5'-phosphate + 0.000215957 Riboflavin + 0.208977 L-Serine + 0.004201 Sulfate + 0.000215957 5,6,7,8-Tetrahydrofolate + 0.000215957 Thiamine diphosphate + 0.245675 L-Threonine + 0.0550478 L-Tryptophan + 0.133541 L-Tyrosine + 0.0968419 Undecaprenyl-diphospho-N-acetylmuramoyl-(N-acetylglucosamine)-L-ala-D-glu-meso-2,6-diaminopimeloyl-D-ala-D-ala + 0.139553 UTP + 0.409798 L-Valine + 0.000330231 Zinc => 52.2462 ADP + 52.2462 H+ + 52.242 Phosphate + 0.749462 Diphosphate in the cytosol. Biomass reaction, no gene assigned.
- Arsenate + Reduced thioredoxin => Arsenite + H2O + Oxidized thioredoxin in the cytosol. Arsenate reductase (thioredoxin) (EC 1.20.4.4), encoded by WP_077279009.1.
- O-Acetyl-L-serine + Thiosulfate => Acetate + S-Sulfo-L-cysteine in the cytosol. CYSS2 (EC 2.5.1.47), encoded by WP_077277899.1.
- 2 Reduced glutathione + S-Sulfo-L-cysteine <=> L-Cysteine + Oxidized glutathione + H+ + Sulfite in the cytosol. SCYSSL, no gene assigned.
- Glutaredoxin (oxidized) + 2 Reduced glutathione => Glutaredoxin (reduced) + Oxidized glutathione in the cytosol. Glutaredoxin reductase (EC 1.8.4.2), encoded by WP_077278670.1 or WP_077280106.1 or WP_077280274.1.